IMP biosynthesis via de novo pathway in Marisediminitalea aggregata

Class: Purine metabolism. Proteins placed by automatic annotation (unreviewed entries).

Sub-pathway: IMP from 5-formamido-1-(5-phospho-D-ribosyl)imidazole-4-carboxamide
Step 1 of 1: IMP cyclohydrolase (EC 3.5.4.10); phosphoribosylaminoimidazolecarboxamide formyltransferase (EC 2.1.2.3). Genes: purH (SAMN05216361_0735, A0A1M5F9C9)
  IMP + H2O = 5-formamido-1-(5-phospho-D-ribosyl)imidazole-4-carboxamide [RHEA:18445]
  (6R)-10-formyltetrahydrofolate + 5-amino-1-(5-phospho-beta-D-ribosyl)imidazole-4-carboxamide = 5-formamido-1-(5-phospho-D-ribosyl)imidazole-4-carboxamide + (6S)-5,6,7,8-tetrahydrofolate [RHEA:22192]

Sub-pathway: N(1)-(5-phospho-D-ribosyl)glycinamide from 5-phospho-alpha-D-ribose 1-diphosphate
Step 1 of 2: amidophosphoribosyltransferase (EC 2.4.2.14). Genes: purF (SAMN05216361_2153, A0A1M5JL62)
  5-phospho-beta-D-ribosylamine + L-glutamate + diphosphate = 5-phospho-alpha-D-ribose 1-diphosphate + L-glutamine + H2O [RHEA:14905]
Step 2 of 2: phosphoribosylamine--glycine ligase (EC 6.3.4.13). Genes: purD (SAMN05216361_0737, A0A1M5F9A8)
  5-phospho-beta-D-ribosylamine + glycine + ATP = N(1)-(5-phospho-beta-D-ribosyl)glycinamide + ADP + phosphate + H(+) [RHEA:17453]

Sub-pathway: N(2)-formyl-N(1)-(5-phospho-D-ribosyl)glycinamide from N(1)-(5-phospho-D-ribosyl)glycinamide (10-formyl THF route)
Step 1 of 1: phosphoribosylglycinamide formyltransferase 1 (EC 2.1.2.2). Genes: purN (SAMN05216361_3681, A0A1M5Q1I7)
  N(1)-(5-phospho-beta-D-ribosyl)glycinamide + (6R)-10-formyltetrahydrofolate = N(2)-formyl-N(1)-(5-phospho-beta-D-ribosyl)glycinamide + (6S)-5,6,7,8-tetrahydrofolate + H(+) [RHEA:15053]

Sub-pathway: 5-amino-1-(5-phospho-D-ribosyl)imidazole from N(2)-formyl-N(1)-(5-phospho-D-ribosyl)glycinamide
Step 1 of 2: phosphoribosylformylglycinamidine synthase (EC 6.3.5.3). Genes: purL (SAMN05216361_1160, A0A1M5GT41)
  N(2)-formyl-N(1)-(5-phospho-beta-D-ribosyl)glycinamide + L-glutamine + ATP + H2O = 2-formamido-N(1)-(5-O-phospho-beta-D-ribosyl)acetamidine + L-glutamate + ADP + phosphate + H(+) [RHEA:17129]
Step 2 of 2: phosphoribosylformylglycinamidine cyclo-ligase (EC 6.3.3.1). Genes: purM (SAMN05216361_3680, A0A1M5Q043)
  2-formamido-N(1)-(5-O-phospho-beta-D-ribosyl)acetamidine + ATP = 5-amino-1-(5-phospho-beta-D-ribosyl)imidazole + ADP + phosphate + H(+) [RHEA:23032]

Sub-pathway: 5-amino-1-(5-phospho-D-ribosyl)imidazole-4-carboxylate from 5-amino-1-(5-phospho-D-ribosyl)imidazole (N5-CAIR route)
Step 1 of 2: 5-(carboxyamino)imidazole ribonucleotide synthase (EC 6.3.4.18). Genes: purK (SAMN05216361_3431, A0A1M5P1D0)
  5-amino-1-(5-phospho-beta-D-ribosyl)imidazole + hydrogencarbonate + ATP = 5-carboxyamino-1-(5-phospho-D-ribosyl)imidazole + ADP + phosphate + 2 H(+) [RHEA:19317]
Step 2 of 2: 5-(carboxyamino)imidazole ribonucleotide mutase (EC 5.4.99.18). Genes: purE (SAMN05216361_3430, A0A1M5P311)
  5-carboxyamino-1-(5-phospho-D-ribosyl)imidazole + H(+) = 5-amino-1-(5-phospho-D-ribosyl)imidazole-4-carboxylate [RHEA:13193]

Sub-pathway: 5-amino-1-(5-phospho-D-ribosyl)imidazole-4-carboxamide from 5-amino-1-(5-phospho-D-ribosyl)imidazole-4-carboxylate
Step 1 of 2: phosphoribosylaminoimidazolesuccinocarboxamide synthase (EC 6.3.2.6). Genes: purC (SAMN05216361_3663, A0A1M5PZ50)
  5-amino-1-(5-phospho-D-ribosyl)imidazole-4-carboxylate + L-aspartate + ATP = (2S)-2-[5-amino-1-(5-phospho-beta-D-ribosyl)imidazole-4-carboxamido]succinate + ADP + phosphate + 2 H(+) [RHEA:22628]
Step 2 of 2: adenylosuccinate lyase (EC 4.3.2.2). Genes: SAMN05216361_1949 (A0A1M5J578)
  (2S)-2-[5-amino-1-(5-phospho-beta-D-ribosyl)imidazole-4-carboxamido]succinate = 5-amino-1-(5-phospho-beta-D-ribosyl)imidazole-4-carboxamide + fumarate [RHEA:23920]
  N(6)-(1,2-dicarboxyethyl)-AMP = fumarate + AMP [RHEA:16853]

Sub-pathway: formate from 10-formyl-5,6,7,8-tetrahydrofolate
Step 1 of 1: formyltetrahydrofolate deformylase (EC 3.5.1.10). Genes: purU (SAMN05216361_3314, A0A1M5NQS1)
  (6R)-10-formyltetrahydrofolate + H2O = (6S)-5,6,7,8-tetrahydrofolate + formate + H(+) [RHEA:19833]
